Starch and sucrose metabolism in unclassified Prevotella (metagenomic species pangenome msp_1732)
Subsystem of Gut microbiome atlas model msp_1732, a genome-scale metabolic model of unclassified Prevotella (metagenomic species pangenome msp_1732). It holds 15 reactions.
The model file names no subsystems; reactions are grouped by the subsystem or pathway that their identifiers have in BiGG, VMH, KEGG or MetaCyc, so a group may be only a fragment of its pathway.

reaction | equation | compartment | EC | gene rule | PMID
beta-D-Glucoside glucohydrolase | H2O + CELB -> 2 beta-D-Glucose | cytosol | 3.2.1.21 | - | -
1,4-beta-D-Glucan glucohydrolase | H2O + CELB -> 2 D-Glucose | cytosol | 3.2.1.74, 3.2.1.21 | - | -
Amylomaltase (maltotriose) | Maltose + Amylotriose <-> D-Glucose + Maltotetraose | cytosol | 2.4.1.25 | - | -
Amylomaltase (maltotetraose) | Maltose + Maltotetraose <-> D-Glucose + Maltopentaose | cytosol | 2.4.1.25 | - | -
Amylomaltase (maltopentaose) | Maltose + Maltopentaose <-> D-Glucose + Maltohexaose | cytosol | 2.4.1.25 | - | -
UDP-D-glucuronate carboxy-lyase | H+ + UDPglucuronate <-> CO2 + UDP-xylose | cytosol | 4.1.1.35 | - | -
UDPglucuronate 4-epimerase | UDPglucuronate <-> UDPgalacturonate | cytosol | 5.1.3.6 | - | -
beta-D-Glucose 1-phosphate 1,6-phosphomutase | beta-D-Glucose 1-phosphate <-> beta-D-Glucose 6-phosphate | cytosol | 5.4.2.6 | - | -
Dextrin 6-alpha-D-glucanohydrolase | H2O + Starch -> D-Glucose + Amylose | cytosol | 3.2.1.33 | - | -
1,4-alpha-D-Glucan:orthophosphate alpha-D-glucosyltransferase | Phosphate + H+ + Starch <-> Glucose-1-phosphate + Amylose | cytosol | 2.4.1.1 | - | -
ATP:alpha-D-glucose-1-phosphate adenyltransferase | ATP + Glucose-1-phosphate <-> PPi + ADPglucose | cytosol | 2.7.7.27 | - | -
Cyclomaltodextrin dextrin-hydrolase (decyclizing) | H2O + Cyclomaltodextrin -> Maltodextrin | cytosol | 3.2.1.54 | - | -
D-Glucoside glucohydrolase | H2O + D-Glucoside -> D-Glucose + ROH | cytosol | 3.2.1.21 | - | -
1,4-alpha-D-Glucan maltohydrolase | Starch -> 4 D-Glucose + Maltose | cytosol | 3.2.1.2 | - | -
alpha-D-Glucoside glucohydrolase | H2O + Maltose -> 2 D-Glucose | cytosol | 3.2.1.20 | - | -